Organism: Ligilactobacillus salivarius, genome GCF_900094615.1 (Bacilli); 1 of 6 orthologous groups of one pathway present.

- RnfC, Na+-translocating ferredoxin:NAD+ oxidoreductase  RNF, RnfC subunit (COG4656; EC 7.2.1.2): BQ1177_RS09805 (WP_081511023.1, 436 aa)
Not found in this genome: RnfA (COG4657), RnfB (COG2878), RnfD (COG4658), RnfE (COG4660), RnfG (COG4659)

Pathway or system: Na+-translocating Fd:NADH oxidoreductase.
